Organism: Erigeron canadensis
Source: MapMan bin assignment (PLAZA 5.0)

Catalytic component (1):
ECA247G2508

Regulatory component (3):
ECA234G3027, ECA246G4868, ECA236G2616

MapMan bin: Cell cycle organisation > cytokinesis > phragmoplast disassembly > Katanin ATP-dependent microtubule severing complex
Identifier: 13.4.4.2
Parent bin: Cell cycle organisation > cytokinesis > phragmoplast disassembly
Child terms with annotated genes: Cell cycle organisation > cytokinesis > phragmoplast disassembly > Katanin ATP-dependent microtubule severing complex > catalytic component (1); Cell cycle organisation > cytokinesis > phragmoplast disassembly > Katanin ATP-dependent microtubule severing complex > regulatory component (3)
